Organism: Medicago truncatula
Source: MtruncatulaCyc table of 20230103 (computationally predicted pathway/genome database)

Reaction steps:
1. UDP-β-L-rhamnose + delphinidin-3-O-β-D-glucoside => delphinidin 3-rutinoside + UDP + H+ (EC 2.4.1.-)
   no enzyme is linked to this step in the database
2. delphinidin 3-rutinoside + 1-O-4-hydroxybenzoyl-β-D-glucose => delphinidin 3-O-rutinoside-7-O-glucoside + 4-hydroxybenzoate (EC 2.4.1.-)
   no enzyme is linked to this step in the database
3. delphinidin 3-O-rutinoside-7-O-glucoside + 1-O-4-hydroxybenzoyl-β-D-glucose => delphinidin 3-O-rutinoside-7-O-(6-O-(p-hydroxybenzoyl)-glucoside) + D-glucopyranose (EC 2.3.1.-)
   enzyme: delphinidin3-rutinoside 7-glucoside acyltransferase, encoded by MtrunA17_Chr2g0279381, MtrunA17_Chr3g0093971
4. delphinidin 3-O-rutinoside-7-O-(6-O-(p-hydroxybenzoyl)-glucoside) + 1-O-4-hydroxybenzoyl-β-D-glucose => delphinidin 3-O-rutinoside-7-O-(6-O-(4-O-(glucosyl)-oxybenzoyl)-glucoside) + 4-hydroxybenzoate + H+ (EC 2.4.1.-)
   no enzyme is linked to this step in the database
5. delphinidin 3-O-rutinoside-7-O-(6-O-(4-O-(glucosyl)-oxybenzoyl)-glucoside) + 1-O-4-hydroxybenzoyl-β-D-glucose => violdelphin + D-glucopyranose (EC 2.3.1.-)
   enzyme: delphinidin 3-O-rutinoside-7-O-(6-O-(4-O-(glucosyl)-oxybenzoyl)-glucoside acyltransferase, encoded by MtrunA17_Chr2g0279381, MtrunA17_Chr3g0093971

Genes (2): MtrunA17_Chr2g0279381, MtrunA17_Chr3g0093971

This is the pathway violdelphin biosynthesis

Identifier: PWY-7458
Pathway class: Anthocyanin Biosynthesis
Linked pathways: delphinidin-3-O-β-D-glucoside -> anthocyanin biosynthesis (delphinidin 3-O-glucoside)
Expected taxonomic range: Magnoliopsida
Expected taxonomic range: Magnoliopsida
References: PMID 19554240, 7763601, 17174991, 12353624, 20971893, 22673029, 24179131

Summary (from the reference record of this pathway):
The occurrence of 7-polyacylated anthocyanins as the main pigments inducing blue color(s) in flowers has been reported from various plant families [PMID 19554240]. Many of them are delphinidin derivatives which have been found in the Campanulaceae family, for instance violdelphin (this pathway) [PMID 7763601], campanin [PMID 7763601] and platyconin but also in the Asteracea family where cinerarin dominates and the Goodeniaceae family with Leschenaultia blue anthocyanin 1 as the principal blue flower pigment [PMID 17174991]. The formation and color depth of the blue hues depend on the developmental stage of the sepals during anthesis [PMID 12353624] or the genetic constitution of the plants which in turn reflects the activation and specificities of the involved enzymes. The formation of delphinidin 3-O-rutinoside from delphinidin-3-O-β-D-glucoside is considered the first committed step in the violdelphin biosynthesis followed by the crucial step of the 7-O-glucosylation of the delphinidin 3-rutinoside to yield delphinidin 3-O-rutinoside-7-O-glucoside [PMID 20971893, 22673029]. The anthocyanin 3,7-diglucosides are also the initial point for the biosynthesis of pigments other than delphinidin derivatives (see cyanidin 3,7-diglucoside polyacylation biosynthesis). The noteworthiness of this pathway is the utilization of one acyl-glucose donor, i.e. 1-O-4-hydroxybenzoyl-β-D-glucose by both glucosyltransferases and acetyltransferases which further furnish the delphinidin 7-O-side chain. The donor provides both glucosyl- and p-hydroxybenzoyl groups and in doing so serves as a zwitter donor in the violdelphin biosynthesis [PMID 24179131]. The two acylation steps in the pathway, i.e. the conversion of delphinidin 3-O-rutinoside-7-O-glucoside to delphinidin 3-O-rutinoside-7-O-(6-O-(p-hydroxybenzoyl)-glucoside) and delphinidin 3-O-rutinoside-7-O-(6-O-(4-O-(glucosyl)-oxybenzoyl)-glucoside) to violdelphin have been demonstrated in crude extracts from sepals of Delphinium grandiflorum. Although the cDNA (SCPL2) for the acyl-glucose dependent anthocyanin glucoside(s) acyltransferase was obtained the expression in an recombinant organism failed but its molecular function could be confirmed in vivo in white Delphinium varieties where the gene was absent [PMID 24179131]. Two cDNA's encoding for the acyl-glucose dependent anthocyanin 7-O-(6-O-(p-hydroxybenzoyl)-glucoside) glucosyltransferase catalyzing the conversion of delphinidin 3-O-rutinoside-7-O-(6-O-(p-hydroxybenzoyl)-glucoside) to delphinidin 3-O-rutinoside-7-O-(6-O-(4-O-(glucosyl)-oxybenzoyl)-glucoside) were also isolated, expressed in E. coli and biochemically identified. Both, glucosyltransferase and acyltransferase were localized to the vacuole which coincides with the localization of violdelphin [PMID 24179131] and the occurrence of other enzymes of the pathway [PMID 20971893, 22673029].
